MapMan bin: Cell cycle organisation > organelle division > plastid division > FtsZ prokaryotic-tubulin filaments > component FtsZ1
Species: Cardamine hirsuta
Database: MapMan bin assignment (PLAZA 5.0)
Identifier: 13.6.1.1.1
Parent bin: Cell cycle organisation > organelle division > plastid division > FtsZ prokaryotic-tubulin filaments

Genes assigned to this bin (1):
- CARHR268640
